L-histidine degradation into L-glutamate in Segatella baroniae F0067

Class: Amino-acid degradation. Proteins placed by automatic annotation (unreviewed entries).

Sub-pathway: N-formimidoyl-L-glutamate from L-histidine
Step 1 of 3: histidine ammonia-lyase (EC 4.3.1.3). Genes: hutH (HMPREF9135_0213, U2P754)
  L-histidine = trans-urocanate + NH4(+) [RHEA:21232]
Step 2 of 3: urocanate hydratase (EC 4.2.1.49). Genes: hutU (HMPREF9135_0212, U2QMR6)
  4-imidazolone-5-propanoate = trans-urocanate + H2O [RHEA:13101]
Step 3 of 3: imidazolonepropionase (EC 3.5.2.7). Genes: hutI (HMPREF9135_0214, U2P862)
  4-imidazolone-5-propanoate + H2O = N-formimidoyl-L-glutamate [RHEA:23660]

Not placed at a step:
Other members. Genes: ftcD (HMPREF9135_0211, U2P6T8)
